KBase model GCF_000017845.1: Glycolysis / Gluconeogenesis
Organism: Crocosphaera subtropica ATCC 51142
21 reactions and 34 genes.
The model file names no subsystems; reactions are grouped by the subsystem or pathway that their identifiers have in BiGG, VMH, KEGG or MetaCyc, so a group may be only a fragment of its pathway.

reaction | equation | compartment | EC | gene rule | PMID
rxn00247_c0: ATP:oxaloacetate carboxy-lyase (transphosphorylating;phosphoenolpyruvate-forming) | ATP + Oxaloacetate => ADP + CO2 + Phosphoenolpyruvate | cytosol | 4.1.1.49 | CCE_RS02435 | -
rxn00148_c0: ATP:pyruvate 2-O-phosphotransferase | ATP + Pyruvate <=> ADP + Phosphoenolpyruvate + H+ | cytosol | 2.7.1.40 | CCE_RS24400 and CCE_RS07585 and CCE_RS16165 | -
rxn00459_c0: 2-phospho-D-glycerate hydro-lyase (phosphoenolpyruvate-forming) | 2-Phospho-D-glycerate <=> H2O + Phosphoenolpyruvate | cytosol | 4.2.1.11 | CCE_RS24410 and CCE_RS10225 | -
rxn00781_c0: D-Glyceraldehyde-3-phosphate:NAD+ oxidoreductase(phosphorylating) | NAD + Phosphate + Glyceraldehyde3-phosphate <=> NADH + H+ + 1,3-Bisphospho-D-glycerate | cytosol | 1.2.1.12, 1.2.1.59 | CCE_RS17050 | -
rxn01100_c0: ATP:3-phospho-D-glycerate 1-phosphotransferase | ATP + 3-Phosphoglycerate <=> ADP + 1,3-Bisphospho-D-glycerate | cytosol | 2.7.2.3 | CCE_RS19895 | -
rxn01103_c0: 3-Phospho-D-glyceroyl phosphate phosphohydrolase | H2O + 1,3-Bisphospho-D-glycerate => Phosphate + H+ + 3-Phosphoglycerate | cytosol | 3.6.1.7 | CCE_RS19635 | -
rxn01106_c0: 2-Phospho-D-glycerate 2,3-phosphomutase | 2-Phospho-D-glycerate <=> 3-Phosphoglycerate | cytosol | 5.4.2.1, 5.4.2.11, 5.4.2.12 | (CCE_RS24395 and CCE_RS07285 and CCE_RS11605) or CCE_RS08460 | -
rxn00499_c0: (S)-Lactate:NAD+ oxidoreductase | NAD + L-Lactate <=> NADH + Pyruvate + H+ | cytosol | 1.1.1.27 | CCE_RS24450 | -
rxn00011_c0: pyruvate:thiamin diphosphate acetaldehydetransferase (decarboxylating) | Pyruvate + TPP + H+ => CO2 + 2-Hydroxyethyl-ThPP | cytosol | 1.2.4.1, 2.2.1.6, 4.1.1.1 | (CCE_RS17810 and CCE_RS23125) or (CCE_RS03015 and CCE_RS21080) or (CCE_RS21860 and CCE_RS01385) | -
rxn02342_c0: 2-(alpha-Hydroxyethyl)thiamine diphosphate:lipoamide | Lipoamide + 2-Hydroxyethyl-ThPP <=> TPP + S-Acetyldihydrolipoamide | cytosol | 1.2.4.1 | CCE_RS21860 and CCE_RS01385 | -
rxn00544_c0: rxn00544 | TPP + Acetaldehyde <=> 2-Hydroxyethyl-ThPP | cytosol | 4.1.1.1 | CCE_RS17810 and CCE_RS23125 | -
rxn01871_c0: acetyl-CoA:enzyme N6-(dihydrolipoyl)lysine S-acetyltransferase | Acetyl-CoA + Dihydrolipoamide <=> CoA + S-Acetyldihydrolipoamide | cytosol | 2.3.1.12 | CCE_RS13005 | -
rxn00747_c0: D-glyceraldehyde-3-phosphate aldose-ketose-isomerase | Glyceraldehyde3-phosphate <=> Glycerone-phosphate | cytosol | 5.3.1.1 | CCE_RS20275 | -
rxn08615_c0: glycogen synthase (ADPGlc) | ADPglucose + glycogen(n-1) <=> ADP + Glycogen | cytosol | 2.4.1.21 | CCE_RS16045 and CCE_RS04245 | -
rxn01169_c0: ATP:beta-D-glucose 6-phosphotransferase | ATP + beta-D-Glucose <=> ADP + H+ + beta-D-Glucose 6-phosphate | cytosol | 2.7.1.1, 2.7.1.2 | CCE_RS02855 | -
rxn02380_c0: beta-D-Glucose 6-phosphate ketol-isomerase | beta-D-Glucose 6-phosphate <=> D-fructose-6-phosphate | cytosol | 5.3.1.9 | CCE_RS24405 and CCE_RS03200 | -
rxn01977_c0: alpha-D-Glucose 6-phosphate ketol-isomerase | D-glucose-6-phosphate <=> beta-D-Glucose 6-phosphate | cytosol | 5.1.3.15, 5.3.1.9 | CCE_RS24405 and CCE_RS03200 | -
rxn00543_c0: Ethanol:NAD+ oxidoreductase | NAD + Ethanol <=> NADH + H+ + Acetaldehyde | cytosol | 1.1.1.1, 1.1.1.71 | CCE_RS00020 and CCE_RS23020 | -
rxn00506_c0: Acetaldehyde:NAD+ oxidoreductase | H2O + NAD + Acetaldehyde => NADH + Acetate + 2 H+ | cytosol | 1.2.1.3, 1.2.1.5 | CCE_RS12690 and CCE_RS15270 | -
rxn00175_c0: Acetate:CoA ligase (AMP-forming) | ATP + CoA + Acetate <=> PPi + AMP + Acetyl-CoA + H+ | cytosol | 6.2.1.1 | CCE_RS09565 | -
rxn00704_c0: alpha-D-Glucose 1-phosphate 1,6-phosphomutase | Glucose-1-phosphate <=> D-glucose-6-phosphate | cytosol | 5.4.2.2, 5.4.2.5 | CCE_RS22030 and CCE_RS02910 | -